One subsystem of EMBL GEMs Polynucleobacter necessarius STIR1, a genome-scale metabolic model of Polynucleobacter necessarius STIR1: 21 reactions and 11 genes.
The model file names no subsystems; reactions are grouped by the subsystem or pathway that their identifiers have in BiGG, VMH, KEGG or MetaCyc, so a group may be only a fragment of its pathway.

reaction | equation | compartment | EC | gene rule | PMID
Arabinose-5-phosphate isomerase | D-Ribulose 5-phosphate <-> D-Arabinose 5-phosphate | cytosol | 5.3.1.13 | WP_012358444.1 | -
Acetaldehyde:ferredoxin oxidoreductase | Acetaldehyde + H2O + Ferredoxin (oxidized form 4:2) -> Acetate + 3 H+ + Ferredoxin (reduced form 4:2) | cytosol | - | - | -
Pyruvate synthase | 2-Oxobutanoate + CoA + Ferredoxin (oxidized form 4:2) <-> CO2 + H+ + Propanoyl-CoA + Ferredoxin (reduced form 4:2) | cytosol | - | - | -
3-methyl-2-oxopentanoate dehydrogenase (ferredoxin) | (S)-3-Methyl-2-oxopentanoate + CoA + Ferredoxin (oxidized form 4:2) <-> CO2 + H+ + 2-Methylbutanoyl-CoA + Ferredoxin (reduced form 4:2) | cytosol | - | - | -
Propanoyl-CoA: succinate CoA-transferase | Propanoyl-CoA + Succinate -> Propionate (n-C3:0) + Succinyl-CoA | cytosol | 2.8.3.1 | - | -
Acetate-CoA ligase (ADP-forming) | ATP + CoA + Propionate (n-C3:0) -> ADP + Phosphate + Propanoyl-CoA | cytosol | 6.2.1.13 | WP_012357744.1 | -
Methylmalonyl-CoA mutase | Succinyl-CoA -> (S)-Methylmalonyl-CoA | cytosol | - | WP_012357894.1 | -
Methylmalonyl-CoA decarboxylase | H+ + (S)-Methylmalonyl-CoA -> CO2 + Propanoyl-CoA | cytosol | 4.1.1.9 | - | -
Methylmalonyl-CoA epimerase | (R)-Methylmalonyl-CoA <-> (S)-Methylmalonyl-CoA | cytosol | 5.1.99.1 | - | -
Methylmalonyl-CoA mutase | Succinyl-CoA -> (R)-Methylmalonyl-CoA | cytosol | 5.4.99.2 | WP_012357894.1 | -
N-acetylmuramate 6-phosphate hydrolase | N-acetylmuramate 6-phosphate + H2O -> N-Acetyl-D-glucosamine 6-phosphate + D-Lactate | cytosol | 4.2.1.126 | - | -
Alcohol dehydrogenase (glycerol) | D-Glyceraldehyde + H+ + NADH <-> Glycerol + NAD+ | cytosol | 1.1.1.72 | - | -
Glycerol kinase | ATP + Glycerol -> ADP + Glycerol 3-phosphate + H+ | cytosol | 2.7.1.30 | - | -
Glycerol-3-phosphate dehydrogenase (NADP) | Glycerol 3-phosphate + NADP+ <-> Dihydroxyacetone phosphate + H+ + NADPH | cytosol | 1.1.1.94 | WP_012358481.1 | -
3,5-cyclic-nucleotide phosphodiesterase | H2O + Cyclic diguanosine monophosphate -> H+ + 5-Phosphoguanylyl(3->5)guanosine | cytosol | - | WP_012358583.1 or WP_012358584.1 or WP_050747206.1 | -
Galactokinase | ATP + D-Galactose <-> ADP + Alpha-D-Galactose 1-phosphate + H+ | cytosol | 2.7.1.6 | - | -
2-methylcitrate dehydratase | 2-Methylcitrate -> Cis-2-Methylaconitate + H2O | cytosol | 4.2.1.79 | - | -
2-methylisocitrate dehydratase | Cis-2-Methylaconitate + H2O <-> Methylisocitrate | cytosol | 4.2.1.99 | WP_012357862.1 | -
Phosphoglycolate phosphatase | 2-Phosphoglycolate + H2O -> Glycolate + Phosphate | cytosol | 3.1.3.18 | WP_012357443.1 | -
Phosphomannomutase | D-Mannose 1-phosphate <-> D-Mannose 6-phosphate | cytosol | 5.4.2.8 | WP_012357763.1 | -
UDPglucose 4-epimerase | UDPglucose <-> UDPgalactose | cytosol | 5.1.3.2 | WP_012357391.1 | -

Genes: WP_012358444.1, WP_012357744.1, WP_012358583.1, WP_012358584.1, WP_050747206.1, WP_012358481.1, WP_012357862.1, WP_012357894.1, WP_012357443.1, WP_012357763.1, WP_012357391.1

Subsystem: Alternate Carbon Metabolism